Starch and sucrose metabolism in Serratia plymuthica (strain AS9)
Subsystem of Path2Models BMID000000141163, a genome-scale metabolic model of Serratia plymuthica (strain AS9). It holds 33 reactions and 38 genes.
The model assigns no subsystems; reactions are grouped by the KEGG pathway of their KEGG reaction, so a group may be only a fragment of its pathway. Arrows are two-way because the pipeline did not curate directions.

1. alpha-D-Glucose 6-phosphate ketol-isomerase, EC 5.3.1.9
   beta-D-fructofuranose 6-phosphate(2-) ⇌ alpha-D-glucose 6-phosphate(2-)  (intracellular)
   Genes: pgi
   KEGG R02740

2. alpha-D-Glucose 1-phosphate 1,6-phosphomutase, EC 5.4.2.10, 5.4.2.2, 5.4.2.5, 5.4.2.6, 5.4.2.8
   alpha-D-glucose 6-phosphate(2-) ⇌ alpha-D-glucose 1-phosphate(2-)  (intracellular)
   Genes: pgm
   KEGG R00959

3. UTP:alpha-D-glucose-1-phosphate uridylyltransferase, EC 2.7.7.9
   H(+) + diphosphate(3-) + UDP-D-glucose(2-) ⇌ H(+) + UTP (3-) + alpha-D-glucose 1-phosphate(2-)  (intracellular)
   Genes: galU or SERAS9_RS07850 or galU
   KEGG R00289

4. UDP-glucose glucophosphohydrolase, EC 3.6.1.45, 3.6.1.8, 3.6.1.9
   H2O + UDP-D-glucose(2-) ⇌ 2 H(+) + UMP(2-) + alpha-D-glucose 1-phosphate(2-)  (intracellular)
   Genes: mazG
   KEGG R00287

5. ATP:alpha-D-glucose-1-phosphate adenylyltransferase, EC 2.7.7.27
   H(+) + ATP + alpha-D-glucose 1-phosphate(2-) ⇌ diphosphate(3-) + ADP-D-glucose  (intracellular)
   Genes: glgC
   KEGG R00948

6. ADP-glucose:1,4-alpha-D-glucan 4-alpha-D-glucosyltransferase, EC 2.4.1.21
   linear maltodextrin + ADP ⇌ ADP-D-glucose + linear maltodextrin  (intracellular)
   Genes: glgA
   KEGG R02421, R06049

7. 1,4-alpha-D-Glucan:1,4-alpha-D-glucan 6-alpha-D-(1,4-alpha-D-glucano)-transferase, EC 2.4.1.18
   linear maltodextrin ⇌ starch  (intracellular)
   Genes: glgB
   KEGG R02110, R06186

8. 1,4-alpha-D-Glucan glucanohydrolase, EC 3.2.1.1
   starch ⇌ starch + H2O  (intracellular)
   Genes: SERAS9_RS00070 or amyA
   KEGG R02108, R06209

9. 1,4-alpha-D-Glucan:orthophosphate alpha-D-glucosyltransferase, EC 2.4.1.1
   linear maltodextrin + alpha-D-glucose 1-phosphate(2-) ⇌ starch + phosphate  (intracellular)
   Genes: malP or glgP
   KEGG R02111, R06185

10. 1,4-alpha-D-Glucan glucohydrolase, EC 3.2.1.10, 3.2.1.3
   starch + H2O ⇌ starch + alpha-D-glucose  (intracellular)
   Genes: SERAS9_RS11365
   KEGG R01790, R01791

11. R09995
   alpha,alpha-trehalose ⇌ starch  (intracellular)
   Genes: glgX
   KEGG R09995

12. ATP:alpha-D-glucose 6-phosphotransferase, EC 2.7.1.1, 2.7.1.2
   H(+) + alpha-D-glucose 6-phosphate(2-) + ADP ⇌ ATP + alpha-D-glucose  (intracellular)
   Genes: glk
   KEGG R01786

13. sucrose alpha-glucohydrolase, EC 3.2.1.20, 3.2.1.21, 3.2.1.22, 3.2.1.26, 3.2.1.48
   sucrose + H2O ⇌ beta-D-fructofuranose + alpha-D-glucose  (intracellular)
   Genes: malZ or SERAS9_RS12605 or SERAS9_RS18980 or SERAS9_RS10195 or SERAS9_RS21720
   KEGG R00802, R06088

14. D-Glucoside glucohydrolase, EC 3.2.1.21
   H2O + D-glucoside ⇌ a primary alcohol + alpha-D-glucose  (intracellular)
   Genes: bglX
   KEGG R03527

15. maltose glucohydrolase, EC 3.2.1.20
   maltose + H2O ⇌ 2 alpha-D-glucose  (intracellular)
   Genes: malZ or SERAS9_RS12605 or SERAS9_RS18980 or malQ
   KEGG R00028, R06084

16. Isomaltose 6-alpha-D-glucanohydrolase, EC 3.2.1.10, 3.2.1.21
   H2O + isomaltose ⇌ D-glucopyranose + alpha-D-glucose  (intracellular)
   Genes: SERAS9_RS11365
   KEGG R01718

17. alpha-D-Glucose 6-phosphate phosphohydrolase, EC 3.1.3.9
   H2O + alpha-D-glucose 6-phosphate(2-) ⇌ phosphate + alpha-D-glucose  (intracellular)
   Genes: glk
   KEGG R01788

18. D-Glucose-1-phosphate:D-glucose-1-phosphate 6-phosphotransferase, EC 2.7.1.41
   alpha-D-glucose 1,6-bisphosphate(4-) + alpha-D-glucose ⇌ 2 alpha-D-glucose 1-phosphate(2-)  (intracellular)
   Genes: agp
   KEGG R00960

19. alpha,alpha-Trehalose-6-phosphate phosphoglucohydrolase, EC 3.2.1.122, 3.2.1.93
   H2O + alpha,alpha-trehalose 6-phosphate(2-) ⇌ D-glucopyranose + beta-D-glucose 6-phosphate(2-)  (intracellular)
   Genes: SERAS9_RS11350 or SERAS9_RS19075 or treC
   KEGG R00837, R06113

20. Maltose-6'-phosphate 6-phosphoglucohydrolase, EC 3.2.1.122
   H2O + maltose 6'-phosphate(2-) ⇌ D-glucopyranose + beta-D-glucose 6-phosphate(2-)  (intracellular)
   Genes: SERAS9_RS11350 or SERAS9_RS19075
   KEGG R00838, R06115

21. 1,4-alpha-D-Glucan:1,4-alpha-D-glucan 4-alpha-D-glycosyltransferase, EC 2.4.1.25
   maltose ⇌ D-glucopyranose + linear maltodextrin  (intracellular)
   Genes: malQ or malZ or SERAS9_RS12605 or SERAS9_RS18980
   KEGG R05196, R06069

22. ATP:D-fructose 6-phosphotransferase, EC 2.7.1.1, 2.7.1.4
   H(+) + ADP + beta-D-fructofuranose 6-phosphate(2-) ⇌ beta-D-fructofuranose + ATP  (intracellular)
   Genes: mak or SERAS9_RS21705
   KEGG R00760, R00867

23. Sucrose 6-phosphate fructohydrolase, EC 3.2.1.26, 3.2.1.-
   H2O + Sucrose 6-phosphate ⇌ beta-D-fructofuranose + alpha-D-glucose 6-phosphate(2-)  (intracellular)
   Genes: SERAS9_RS10195 or SERAS9_RS21720
   KEGG R03921

24. UDPglucose:D-glucose-6-phosphate 1-alpha-D-glucosyltransferase, EC 2.4.1.15
   H(+) + UDP + alpha,alpha-trehalose 6-phosphate(2-) ⇌ alpha-D-glucose 6-phosphate(2-) + UDP-D-glucose(2-)  (intracellular)
   Genes: SERAS9_RS02665
   KEGG R02737, R06226

25. UDP-glucose:NAD+ 6-oxidoreductase, EC 1.1.1.22
   H2O + UDP-D-glucose(2-) + 2 NAD(+) ⇌ 3 H(+) + 2 NADH(2-) + UDP-alpha-D-glucuronate(3-)  (intracellular)
   Genes: SERAS9_RS13680
   KEGG R00286

26. UDP-glucuronate 4-epimerase, EC 5.1.3.6
   UDP-alpha-D-galacturonate ⇌ UDP-alpha-D-glucuronate(3-)  (intracellular)
   Genes: SERAS9_RS13675
   KEGG R01385

27. UDP-glucose:glycogen 4-alpha-D-glucosyltransferase, EC 2.4.1.12
   UDP + Cellulose ⇌ UDP-D-glucose(2-) + Cellulose  (intracellular)
   Genes: bcsA
   KEGG R02889, R06023

28. 1,4-beta-D-Glucan glucohydrolase, EC 3.2.1.21
   H2O + Cellulose ⇌ beta-D-glucose + Cellulose  (intracellular)
   Genes: bglX
   KEGG R02887, R06077

29. cellobiose glucohydrolase, EC 3.2.1.21
   H2O + cellobiose ⇌ 2 beta-D-glucose  (intracellular)
   Genes: bglX
   KEGG R00026

30. 1,4-(1,3;1,4)-beta-D-Glucan 4-glucanohydrolase, EC 3.2.1.4, 3.2.1.91
   H2O + Cellulose ⇌ cellobiose + Cellulose  (intracellular)
   Genes: bcsZ
   KEGG R02886

31. R02780, EC 2.7.1.69
   2 H(+) + alpha,alpha-trehalose 6-phosphate(2-) + Protein histidine ⇌ alpha,alpha-trehalose + Protein N(pi)-phospho-L-histidine  (intracellular)
   Genes: treB or crr
   KEGG R02780, R06229

32. Protein-N(pai)-phosphohistidine:sugar N(pai)-phosphotransferase, EC 2.7.1.69
   2 H(+) + maltose 6'-phosphate(2-) + Protein histidine ⇌ maltose + Protein N(pi)-phospho-L-histidine  (intracellular)
   Genes: malX or crr or SERAS9_RS19070
   KEGG R04111, R06236

33. D-xylose xylohydrolase, EC 3.2.1.37
   H2O + 1,4-beta-D-Xylan ⇌ D-xylose + 1,4-beta-D-Xylan  (intracellular)
   Genes: SERAS9_RS10980
   KEGG R01433, R06203

Genes: pgi, pgm, glk, galU, SERAS9_RS07850, SERAS9_RS13680, mak, SERAS9_RS21705, mazG, bglX, SERAS9_RS11350, SERAS9_RS19075, treC, SERAS9_RS10980, SERAS9_RS10195, SERAS9_RS21720, malZ, SERAS9_RS12605, SERAS9_RS18980, bcsZ, bcsA, SERAS9_RS13675, SERAS9_RS02665, glgC, glgB, SERAS9_RS00070, amyA, malQ, malP, glgP, glgA, SERAS9_RS11365, treB, crr, malX, SERAS9_RS19070, glgX, agp